Organism: Mycena indigotica. Proteins placed by automatic annotation (unreviewed entries).

Sub-pathway: (S)-allantoin from urate
Step 1 of 3: factor independent urate hydroxylase (EC 1.7.3.3). Genes: MIND_00392200 (A0A8H6WBF6)
  urate + O2 + H2O = 5-hydroxyisourate + H2O2 [RHEA:21368]

Pathway: urate degradation (purine metabolism) in Mycena indigotica.
